Glycogen biosynthesis in Streptococcus pseudoporcinus LQ 940-04

Class: Glycan biosynthesis. Proteins placed by automatic annotation (unreviewed entries).

Member: glucose-1-phosphate adenylyltransferase (EC 2.7.7.27). Genes: glgC (STRPS_0132, G5K6P4)
  alpha-D-glucose 1-phosphate + ATP + H(+) = ADP-alpha-D-glucose + diphosphate [RHEA:12120]
Member: starch synthase (EC 2.4.1.21). Genes: glgA (STRPS_0134, G5K6P6)
  [(1->4)-alpha-D-glucosyl](n) + ADP-alpha-D-glucose = [(1->4)-alpha-D-glucosyl](n+1) + ADP + H(+) [RHEA:18189]
Other members. Genes: glgB (STRPS_0131, G5K6P3)
